Organism: Rattus norvegicus (translated from human by orthology)

Regulation collected from pathway and interaction resources:
1. Phosphorylation at Tyr932 by Fyn [HPRD]
2. Phosphorylation at Tyr1039 by Fyn [HPRD, KEA, PhosphoSite, SIGNOR; PMID 11024032]
3. Phosphorylation at Tyr1070 by Fyn [HPRD, PhosphoSite]; Frk [PhosphoSite]
4. Phosphorylation at Tyr1109 by Fyn [HPRD]
5. Phosphorylation at Ser1116 by Cdk5 [PhosphoSite]
6. Phosphorylation at Ser1166 by Prkaca [PhosphoSite, SIGNOR; PMID 24431445]
7. Phosphorylation at Tyr1252 by Fyn [HPRD, PhosphoSite]
8. Phosphorylation at Ser1303 by Prkca [HPRD, KEA, PhosphoSite, SIGNOR, phosphoELM; PMID 11306676, 12147342, 8940188]; Prkcg [HPRD, KEA, PhosphoSite, SIGNOR, phosphoELM; PMID 11306676, 12147342, 8940188]; Prkcb [HPRD, KEA, PhosphoSite, SIGNOR, phosphoELM; PMID 11306676, 12147342, 8940188]; Camk2a [HPRD, KEA, PhosphoSite, SIGNOR, phosphoELM; PMID 11306676, 12147342, 8940188]; A6IKR9 [HPRD, KEA, PhosphoSite, SIGNOR, phosphoELM; PMID 11306676, 12147342, 8940188]; Prkca [SIGNOR; PMID 11306676]; Camk2a [PhosphoSite, SIGNOR; PMID 8940188]; Dapk1 [PhosphoSite, SIGNOR; PMID 20141836]; Prkaca [PhosphoSite]; Prkcd [PhosphoSite]
9. Phosphorylation at Ser1323 by Prkcb [HPRD, KEA, PhosphoSite, SIGNOR, phosphoELM; PMID 11306676, 17570479]; Prkca [HPRD, KEA, PhosphoNetworks, PhosphoSite, SIGNOR, phosphoELM; PMID 11306676]; Prkca [SIGNOR; PMID 11306676]; Prkcg [HPRD, KEA, PhosphoSite, SIGNOR, phosphoELM; PMID 11306676]
10. Phosphorylation at Tyr1336 by Src [PhosphoSite]; Fyn [PhosphoSite]
11. Dephosphorylation at Tyr1472 by Ptpn5 [SIGNOR; PMID 19625523, 20427654]; Ptpn11 [SIGNOR; PMID 32140036]
12. Phosphorylation at Tyr1472 by Fyn [HPRD, KEA, PhosphoSite, REACH, SIGNOR, Sparser; PMID 11024032, 11483655, 16190898, 18673451, 18932218, 19026408, 19477150, 19482714, 19874789, 20053906, 20722721, 21054385, 21686074, 22009355, 23127881, 23162743, 23357553, 24611998, 25364767, 27134685, 28497343, 28526038, 29098072, 29413525, 29780350, 30482274, 30800052, 31551781, 32580508, 33013322, 33285637, 33363455, 34195199]; Src [HPRD, KEA, PhosphoSite, REACH, RLIMS-P, SIGNOR, Sparser; PMID 11024032, 11483655, 18184784, 21704719, 22516618, 26515544, 27313535, 28106041, 29042318, 29422059, 30846840, 32140036]; Ptpn5 [REACH, SIGNOR; PMID 20427654, 24012328, 26391783, 27127657, 27457929, 29671352]; Fyn [SIGNOR; PMID 11024032, 11483655]; Ephb2 [REACH, SIGNOR, Sparser; PMID 29423241, 33661095]; Ptprg [SIGNOR; PMID 25624455]; Prkaca [PhosphoSite]
13. Phosphorylation at Ser1480 by Csnk2a1 [PhosphoSite]

Target: Grin2b
Identifier: Q00960
Protein name: Glutamate receptor ionotropic, NMDA 2B